A KEGG organism pathway
Organism: Streptomyces bingchenggensis (Prokaryotes > Bacteria > Actinomycetota > Streptomyces)
Genes are placed on KEGG's reference pathway by orthology. The organism may not use every step.

Reactions:
* 1-Acyl-sn-glycerol 3-phosphate => Phosphatidate. Phosphatidate + CoA <=> 1-Acyl-sn-glycerol 3-phosphate + Acyl-CoA (R02241, EC 2.3.1.51). Catalysed by 1-acyl-sn-glycerol-3-phosphate acyltransferase: plsC2 (SBI_02462), plsC4 (SBI_07840), plsC5 (SBI_08247).
* 1,2-Diacyl-sn-glycerol => Triacylglycerol. Triacylglycerol + CoA <=> 1,2-Diacyl-sn-glycerol + Acyl-CoA (R02251, EC 2.3.1.20). Catalysed by wax synthase / diacylglycerol O-acyltransferase: SBI_10013.
* sn-Glycerol 3-phosphate => Glycerol. sn-Glycerol 3-phosphate + H2O <=> Glycerol + Orthophosphate (R00841, EC 3.1.3.21). Catalysed by glycerol-1-phosphatase: SBI_08216.
* Glycerol => sn-Glycerol 3-phosphate. ATP + Glycerol <=> ADP + sn-Glycerol 3-phosphate (R00847, EC 2.7.1.30). Catalysed by glycerol kinase: SBI_08465, glpK (SBI_09108).
* 1,2-Diacyl-sn-glycerol => Phosphatidate. ATP + 1,2-Diacyl-sn-glycerol <=> ADP + Phosphatidate (R02240, EC 2.7.1.107). Catalysed by diacylglycerol kinase (ATP): SBI_08495.
* Digalactosyl-diacylglycerol => 1,2-Diacyl-3-beta-D-galactosyl-sn-glycerol. Digalactosyl-diacylglycerol + H2O <=> 1,2-Diacyl-3-beta-D-galactosyl-sn-glycerol + D-Galactose (R04470, EC 3.2.1.22). Catalysed by alpha-galactosidase: SBI_01330, SBI_02019, SBI_02098, agaB3 (SBI_02579), SBI_07341, SBI_07398, SBI_09778, SBI_09936.
* Glycerone => Glycerone phosphate. Phosphoenolpyruvate + Glycerone <=> Pyruvate + Glycerone phosphate (R01012, EC 2.7.1.121). Catalysed by phosphoenolpyruvate---glycerone phosphotransferase subunit DhaK: SBI_01109; phosphoenolpyruvate---glycerone phosphotransferase subunit DhaL: SBI_01110; phosphoenolpyruvate---glycerone phosphotransferase subunit DhaM: SBI_01111.
* D-Glyceraldehyde <=> D-Glycerate. D-Glyceraldehyde + NAD+ + H2O <=> D-Glycerate + NADH + H+ (R01752, EC 1.2.1.3). Catalysed by aldehyde dehydrogenase (NAD+): SBI_04639, SBI_05901, SBI_07593, SBI_08648.
* D-Glycerate => 2-Phospho-D-glycerate. D-Glycerate + ATP <=> 2-Phospho-D-glycerate + ADP (R08572, EC 2.7.1.165). Catalysed by glycerate 2-kinase: SBI_01819, SBI_02842.
* Glycerol <=> D-Glyceraldehyde. Glycerol + NADP+ <=> D-Glyceraldehyde + NADPH + H+ (R01041, EC 1.1.1.2). Catalysed by alcohol dehydrogenase (NADP+): SBI_01348, SBI_06667, SBI_08604, SBI_09345.

Compounds on the reference map, across all species:
UDP-glucose; Acyl-CoA; sn-Glycerol 3-phosphate; D-Glucose 1-phosphate; Glycerone phosphate; Glycerol; Fatty acid; Acyl-[acyl-carrier protein]; Glycerone; 3-Phospho-D-glycerate; D-Glycerate; Phosphatidate; Triacylglycerol; D-Glyceraldehyde; 2-Phospho-D-glycerate; 1,2-Diacyl-sn-glycerol; 1-Acyl-sn-glycerol 3-phosphate; 3-Hydroxypropanal; 1-Acylglycerol; Acyl phosphate; Propane-1,3-diol; 1,2-Diacyl-3-beta-D-galactosyl-sn-glycerol; 3-D-Glucosyl-1,2-diacylglycerol; 2-Acyl-3-O-(beta-D-galactosyl)-sn-glycerol; 1,2-Diacyl-3-[3-(alpha-D-N-acetylneuraminyl)-beta-D-galactosyl]-sn-glycerol; 3-beta-D-Galactosyl-sn-glycerol; Digalactosyl-diacylglycerol; Acyl1-monogalactosyl-diacylglycerol; Diglucosyldiacylglycerol; Glycerophosphoglycoglycerolipid; Lipoteichoic acid; 1,2-Diacyl-3-alpha-D-glucosyl-sn-glycerol; alpha-Kojibiosyldiacylglycerol; UDP-6-sulfoquinovose; Sulfoquinovosyldiacylglycerol; Glycerophosphoglycoglycerolipid; Lipoteichoic acid; 1,2-Diacyl-3-O-[beta-D-galactosyl-(1->6)-beta-D-galactosyl]-sn-glycerol

The pathway described above: Glycerolipid metabolism - Streptomyces bingchenggensis
KEGG pathway sbh00561
Class: Metabolism > Lipid metabolism

Related pathways:
* Glycolysis / Gluconeogenesis; Fatty acid degradation; Glycerophospholipid metabolism
